Organism: Miscanthus sinensis
Source: MapMan bin assignment (PLAZA 5.0)

Genes assigned to this bin (2):
- Misin11G082700
- Misin12G084700

MapMan bin: Redox homeostasis > glutathione-based redox regulation > glutathione S-transferase activities > class TCHQD glutathione S-transferase
Identifier: 10.3.3.6
Parent bin: Redox homeostasis > glutathione-based redox regulation > glutathione S-transferase activities
